A KEGG organism pathway
Organism: Streptomyces yangpuensis (Prokaryotes > Bacteria > Actinomycetota > Streptomyces)
The steps and any description are KEGG's general ones. This genome's genes are matched to them by orthology.

## Reaction sequence 1
1. GTP => 2,5-Diamino-6-(5-phospho-D-ribosylamino)pyrimidin-4(3H)-one. GTP + 4 H2O <=> Formate + 2,5-Diamino-6-(5-phospho-D-ribosylamino)pyrimidin-4(3H)-one + 2 Orthophosphate (R00425, EC 3.5.4.25). Catalysed by 3,4-dihydroxy 2-butanone 4-phosphate synthase / GTP cyclohydrolase II: NRK68_06130.
2. 2,5-Diamino-6-(5-phospho-D-ribosylamino)pyrimidin-4(3H)-one => 5-Amino-6-(5'-phosphoribosylamino)uracil. 2,5-Diamino-6-(5-phospho-D-ribosylamino)pyrimidin-4(3H)-one + H2O <=> 5-Amino-6-(5'-phosphoribosylamino)uracil + Ammonia (R03459, EC 3.5.4.26). Catalysed by diaminohydroxyphosphoribosylaminopyrimidine deaminase / 5-amino-6-(5-phosphoribosylamino)uracil reductase: ribD (NRK68_06145).
3. 5-Amino-6-(5'-phosphoribosylamino)uracil => 5-Amino-6-(5'-phospho-D-ribitylamino)uracil. 5-Amino-6-(5'-phospho-D-ribitylamino)uracil + NADP+ <=> 5-Amino-6-(5'-phosphoribosylamino)uracil + NADPH + H+ (R03458, EC 1.1.1.193). Catalysed by diaminohydroxyphosphoribosylaminopyrimidine deaminase / 5-amino-6-(5-phosphoribosylamino)uracil reductase: ribD.
4. 5-Amino-6-(5'-phospho-D-ribitylamino)uracil => 5-Amino-6-(1-D-ribitylamino)uracil. 5-Amino-6-(5'-phospho-D-ribitylamino)uracil + H2O <=> 5-Amino-6-(1-D-ribitylamino)uracil + Orthophosphate (R07280, EC 3.1.3.104). Catalysed by FMN hydrolase / 5-amino-6-(5-phospho-D-ribitylamino)uracil phosphatase: NRK68_23090.
5. New starting compound: D-Ribulose 5-phosphate => L-3,4-Dihydroxybutan-2-one 4-phosphate. D-Ribulose 5-phosphate <=> L-3,4-Dihydroxybutan-2-one 4-phosphate + Formate (R07281, EC 4.1.99.12). Catalysed by 3,4-dihydroxy 2-butanone 4-phosphate synthase / GTP cyclohydrolase II: NRK68_06130.
6. 5-Amino-6-(1-D-ribitylamino)uracil + L-3,4-Dihydroxybutan-2-one 4-phosphate => 6,7-Dimethyl-8-(D-ribityl)lumazine. 5-Amino-6-(1-D-ribitylamino)uracil + L-3,4-Dihydroxybutan-2-one 4-phosphate <=> 6,7-Dimethyl-8-(D-ribityl)lumazine + 2 H2O + Orthophosphate (R04457, EC 2.5.1.78). Catalysed by 6,7-dimethyl-8-ribityllumazine synthase: ribH (NRK68_06125).
7. 6,7-Dimethyl-8-(D-ribityl)lumazine => Riboflavin. 2 6,7-Dimethyl-8-(D-ribityl)lumazine <=> Riboflavin + 5-Amino-6-(1-D-ribitylamino)uracil (R00066, EC 2.5.1.9). Catalysed by riboflavin synthase: NRK68_06140.
8. Riboflavin => FMN. ATP + Riboflavin <=> ADP + FMN (R00549, EC 2.7.1.26). Catalysed by riboflavin kinase / FMN adenylyltransferase: NRK68_25145.
9. FMN => FAD. ATP + FMN <=> Diphosphate + FAD (R00161, EC 2.7.7.2). Catalysed by riboflavin kinase / FMN adenylyltransferase: NRK68_25145.

## Further reactions
  FMN => Riboflavin. FMN + H2O <=> Riboflavin + Orthophosphate (R00548, EC 3.1.3.102). Catalysed by FMN hydrolase / 5-amino-6-(5-phospho-D-ribitylamino)uracil phosphatase: NRK68_23090.
  Dimethylallyl phosphate + Reduced FMN => Prenylated FMNH2. Dimethylallyl phosphate + Reduced FMN <=> Prenylated FMNH2 + Orthophosphate (R11225, EC 2.5.1.129). Catalysed by flavin prenyltransferase: NRK68_19520.
  FMN => Reduced FMN. Reduced FMN + NADP+ <=> FMN + NADPH + H+ (R05706, EC 1.5.1.38). Catalysed by FMN reductase: ssuE (NRK68_26255), NRK68_33495.

## Compounds on the reference map, across all species
FAD; GTP; FMN; D-Ribulose 5-phosphate; Dimethylallyl diphosphate; Riboflavin; Ribitol; Reduced riboflavin; 5-Amino-6-(5'-phosphoribosylamino)uracil; 2,5-Diamino-6-(5-phospho-D-ribosylamino)pyrimidin-4(3H)-one; FADH2; Prenol; Lumichrome; Reduced FMN; Dimethylbenzimidazole; 6,7-Dimethyl-8-(D-ribityl)lumazine; 5-Amino-6-(5'-phospho-D-ribitylamino)uracil; 5-Amino-6-(1-D-ribitylamino)uracil; 7-Hydroxy-6-methyl-8-ribityllumazine; L-3,4-Dihydroxybutan-2-one 4-phosphate; 2-Amino-5-formylamino-6-(5-phospho-D-ribosylamino)pyrimidin-4(3H)-one; 2,5-Diamino-6-(5-phospho-D-ribitylamino)pyrimidin-4(3H)-one; Dimethylallyl phosphate; Prenylated FMNH2

Name of this pathway: Riboflavin metabolism - Streptomyces yangpuensis
KEGG pathway syan00740
Class: Metabolism > Metabolism of cofactors and vitamins

## Modules complete in this genome
  Riboflavin biosynthesis, plants and bacteria, GTP => riboflavin/FMN/FAD (M00125)

## Related pathways
  Pentose phosphate pathway; Pentose and glucuronate interconversions; Purine metabolism; Porphyrin metabolism; Terpenoid backbone biosynthesis
